IMP biosynthesis via de novo pathway in Halomonas ventosae

Class: Purine metabolism. Proteins placed by automatic annotation (unreviewed entries).

Sub-pathway: IMP from 5-formamido-1-(5-phospho-D-ribosyl)imidazole-4-carboxamide
Step 1 of 1: IMP cyclohydrolase (EC 3.5.4.10); phosphoribosylaminoimidazolecarboxamide formyltransferase (EC 2.1.2.3). Genes: purH (BCL64_10591, A0A2T0VNL2), purH (DFO68_101100, A0A4R6I4J3)
  IMP + H2O = 5-formamido-1-(5-phospho-D-ribosyl)imidazole-4-carboxamide [RHEA:18445]
  (6R)-10-formyltetrahydrofolate + 5-amino-1-(5-phospho-beta-D-ribosyl)imidazole-4-carboxamide = 5-formamido-1-(5-phospho-D-ribosyl)imidazole-4-carboxamide + (6S)-5,6,7,8-tetrahydrofolate [RHEA:22192]

Sub-pathway: N(1)-(5-phospho-D-ribosyl)glycinamide from 5-phospho-alpha-D-ribose 1-diphosphate
Step 1 of 2: amidophosphoribosyltransferase (EC 2.4.2.14). Genes: purF (BCL64_10517, A0A2T0VNE2), purF (DFO68_101213, A0A4R6I5D5)
  5-phospho-beta-D-ribosylamine + L-glutamate + diphosphate = 5-phospho-alpha-D-ribose 1-diphosphate + L-glutamine + H2O [RHEA:14905]
Step 2 of 2: phosphoribosylamine--glycine ligase (EC 6.3.4.13). Genes: purD (BCL64_10632, A0A2T0VMX0), purD (DFO68_106106, A0A4R6HLS4)
  5-phospho-beta-D-ribosylamine + glycine + ATP = N(1)-(5-phospho-beta-D-ribosyl)glycinamide + ADP + phosphate + H(+) [RHEA:17453]

Sub-pathway: N(2)-formyl-N(1)-(5-phospho-D-ribosyl)glycinamide from N(1)-(5-phospho-D-ribosyl)glycinamide (10-formyl THF route)
Step 1 of 1: phosphoribosylglycinamide formyltransferase 1 (EC 2.1.2.2). Genes: purN (BCL64_11479, A0A2T0VGI9), purN (DFO68_101233, A0A4R6I5E8)
  N(1)-(5-phospho-beta-D-ribosyl)glycinamide + (6R)-10-formyltetrahydrofolate = N(2)-formyl-N(1)-(5-phospho-beta-D-ribosyl)glycinamide + (6S)-5,6,7,8-tetrahydrofolate + H(+) [RHEA:15053]

Sub-pathway: 5-amino-1-(5-phospho-D-ribosyl)imidazole from N(2)-formyl-N(1)-(5-phospho-D-ribosyl)glycinamide
Step 1 of 2: phosphoribosylformylglycinamidine synthase (EC 6.3.5.3). Genes: purL (BCL64_106124, A0A2T0VN40), purL (DFO68_10620, A0A4R6HMF8)
  N(2)-formyl-N(1)-(5-phospho-beta-D-ribosyl)glycinamide + L-glutamine + ATP + H2O = 2-formamido-N(1)-(5-O-phospho-beta-D-ribosyl)acetamidine + L-glutamate + ADP + phosphate + H(+) [RHEA:17129]
Step 2 of 2: phosphoribosylformylglycinamidine cyclo-ligase (EC 6.3.3.1). Genes: purM (BCL64_11478, A0A2T0VGF6), purM (DFO68_101234, A0A4R6I7G0)
  2-formamido-N(1)-(5-O-phospho-beta-D-ribosyl)acetamidine + ATP = 5-amino-1-(5-phospho-beta-D-ribosyl)imidazole + ADP + phosphate + H(+) [RHEA:23032]

Sub-pathway: 5-amino-1-(5-phospho-D-ribosyl)imidazole-4-carboxylate from 5-amino-1-(5-phospho-D-ribosyl)imidazole (N5-CAIR route)
Step 1 of 2: 5-(carboxyamino)imidazole ribonucleotide synthase (EC 6.3.4.18). Genes: purK (BCL64_10791, A0A2T0VMV3), purK (DFO68_11445, A0A4R6H9I3)
  5-amino-1-(5-phospho-beta-D-ribosyl)imidazole + hydrogencarbonate + ATP = 5-carboxyamino-1-(5-phospho-D-ribosyl)imidazole + ADP + phosphate + 2 H(+) [RHEA:19317]
Step 2 of 2: 5-(carboxyamino)imidazole ribonucleotide mutase (EC 5.4.99.18). Genes: purE (BCL64_10790, A0A2T0VMJ5), purE (DFO68_11446, A0A4R6H9R5)
  5-carboxyamino-1-(5-phospho-D-ribosyl)imidazole + H(+) = 5-amino-1-(5-phospho-D-ribosyl)imidazole-4-carboxylate [RHEA:13193]

Sub-pathway: 5-amino-1-(5-phospho-D-ribosyl)imidazole-4-carboxamide from 5-amino-1-(5-phospho-D-ribosyl)imidazole-4-carboxylate
Step 1 of 2: phosphoribosylaminoimidazolesuccinocarboxamide synthase (EC 6.3.2.6). Genes: purC (BCL64_106110, A0A2T0VND3), purC (DFO68_10638, A0A4R6HLM9)
  5-amino-1-(5-phospho-D-ribosyl)imidazole-4-carboxylate + L-aspartate + ATP = (2S)-2-[5-amino-1-(5-phospho-beta-D-ribosyl)imidazole-4-carboxamido]succinate + ADP + phosphate + 2 H(+) [RHEA:22628]
Step 2 of 2: adenylosuccinate lyase (EC 4.3.2.2). Genes: BCL64_104198 (A0A2T0VPN5), DFO68_10937 (A0A4R6HEC1)
  (2S)-2-[5-amino-1-(5-phospho-beta-D-ribosyl)imidazole-4-carboxamido]succinate = 5-amino-1-(5-phospho-beta-D-ribosyl)imidazole-4-carboxamide + fumarate [RHEA:23920]
  N(6)-(1,2-dicarboxyethyl)-AMP = fumarate + AMP [RHEA:16853]

Sub-pathway: formate from 10-formyl-5,6,7,8-tetrahydrofolate
Step 1 of 1: formyltetrahydrofolate deformylase (EC 3.5.1.10). Genes: purU (BCL64_11959, A0A2T0VCB3), purU (BCL64_11421, A0A2T0VGA2), purU (BCL64_102239, A0A2T0VRJ1), purU (DFO68_101347, A0A4R6I5N8)
  (6R)-10-formyltetrahydrofolate + H2O = (6S)-5,6,7,8-tetrahydrofolate + formate + H(+) [RHEA:19833]
